Organism: Oryza sativa Kitaake
Source: MapMan bin assignment (PLAZA 5.0)

Genes assigned to this bin (2):
- OsKitaake03g027800
- OsKitaake10g178000

MapMan bin: External stimuli response > pathogen > pattern-triggered immunity (PTI) network > bacterial elicitor response > protein kinase (BSK1)
Identifier: 26.9.1.1.2
Parent bin: External stimuli response > pathogen > pattern-triggered immunity (PTI) network > bacterial elicitor response
